L-valine biosynthesis in Thermomonospora cellulosilytica

Class: Amino-acid biosynthesis. Proteins placed by automatic annotation (unreviewed entries).

Sub-pathway: L-valine from pyruvate
Step 1 of 4: acetolactate synthase (EC 2.2.1.6). Genes: HNR21_006205 (A0A7W3N4I3), HNR21_006204 (A0A7W3RBR7)
  2 pyruvate + H(+) = (2S)-2-acetolactate + CO2 [RHEA:25249]
Step 2 of 4: ketol-acid reductoisomerase (NADP(+)) (EC 1.1.1.86); ketol-acid reductoisomerase [NAD(P)(+)] (EC 1.1.1.383). Genes: ilvC (HNR21_006203, A0A7W3RBW0)
  (2R)-2,3-dihydroxy-3-methylbutanoate + NADP(+) = (2S)-2-acetolactate + NADPH + H(+) [RHEA:22068]
  (2R,3R)-2,3-dihydroxy-3-methylpentanoate + NADP(+) = (S)-2-ethyl-2-hydroxy-3-oxobutanoate + NADPH + H(+) [RHEA:13493]
Step 3 of 4: dihydroxy-acid dehydratase (EC 4.2.1.9). Genes: ilvD (HNR21_002982, A0A7W3MY82)
  (2R,3R)-2,3-dihydroxy-3-methylpentanoate = (S)-3-methyl-2-oxopentanoate + H2O [RHEA:27694]
  (2R)-2,3-dihydroxy-3-methylbutanoate = 3-methyl-2-oxobutanoate + H2O [RHEA:24809]
Step 4 of 4: branched-chain-amino-acid transaminase (EC 2.6.1.42). Genes: HNR21_006198 (A0A7W3N4B6)
  L-isoleucine + 2-oxoglutarate = (S)-3-methyl-2-oxopentanoate + L-glutamate [RHEA:24801]
  L-valine + 2-oxoglutarate = 3-methyl-2-oxobutanoate + L-glutamate [RHEA:24813]
  L-leucine + 2-oxoglutarate = 4-methyl-2-oxopentanoate + L-glutamate [RHEA:18321]
